NAD(+) biosynthesis in Pyrobaculum islandicum DSM 4184

Class: Cofactor biosynthesis. Proteins placed by automatic annotation (unreviewed entries).

Sub-pathway: NAD(+) from deamido-NAD(+) (ammonia route)
Step 1 of 1: NAD(+) synthase (EC 6.3.1.5). Genes: nadE (Pisl_1302, A1RU33), nadE (Pisl_1454, A1RUH8)
  deamido-NAD(+) + NH4(+) + ATP = AMP + diphosphate + NAD(+) + H(+) [RHEA:21188]

Sub-pathway: NAD(+) from nicotinamide D-ribonucleotide
Step 1 of 1: nicotinamide-nucleotide adenylyltransferase (EC 2.7.7.1). Genes: Pisl_0898 (A1RSZ2), Pisl_1561 (A1RUT3)
  beta-nicotinamide D-ribonucleotide + ATP + H(+) = diphosphate + NAD(+) [RHEA:21360]

Sub-pathway: nicotinate D-ribonucleotide from nicotinate
Step 1 of 1: nicotinate phosphoribosyltransferase (EC 6.3.4.21). Genes: Pisl_0389 (A1RRI5)
  5-phospho-alpha-D-ribose 1-diphosphate + nicotinate + ATP + H2O = nicotinate beta-D-ribonucleotide + ADP + phosphate + diphosphate [RHEA:36163]

Sub-pathway: nicotinate D-ribonucleotide from quinolinate
Step 1 of 1: nicotinate-nucleotide diphosphorylase (carboxylating) (EC 2.4.2.19). Genes: Pisl_0060 (A1RQL2)
  nicotinate beta-D-ribonucleotide + CO2 + diphosphate = quinolinate + 5-phospho-alpha-D-ribose 1-diphosphate + 2 H(+) [RHEA:12733]
